Pathway: Biotin metabolism - Desulfurococcus mucosus
KEGG pathway dmu00780
Organism: Desulfurococcus mucosus (Prokaryotes > Archaea > Thermoproteota > Desulfurococcus)
Genes are placed on KEGG's reference pathway by orthology. The organism may not use every step.
Only part of this genome's gene assignments is listed here.
Class: Metabolism > Metabolism of cofactors and vitamins

[Reactions]
3-Ketoglutaryl-[acp] methyl ester => 3-Hydroxyglutaryl-[acp] methyl ester. 3-Ketoglutaryl-[acp] methyl ester + NADPH + H+ <=> 3-Hydroxyglutaryl-[acp] methyl ester + NADP+ (R10116, EC 1.1.1.100). Catalysed by 3-oxoacyl-[acyl-carrier protein] reductase: Desmu_0025.
3-Ketopimeloyl-[acp] methyl ester => 3-Hydroxypimeloyl-[acp] methyl ester. 3-Ketopimeloyl-[acp] methyl ester + NADPH + H+ <=> 3-Hydroxypimeloyl-[acp] methyl ester + NADP+ (R10120, EC 1.1.1.100). Catalysed by 3-oxoacyl-[acyl-carrier protein] reductase: Desmu_0025.
Biotin => Biotinyl-5'-AMP. ATP + Biotin <=> Diphosphate + Biotinyl-5'-AMP (R01074, EC 6.3.4.15). Catalysed by BirA family transcriptional regulator, biotin operon repressor / biotin---[acetyl-CoA-carboxylase] ligase: Desmu_0270.
Biotinyl-5'-AMP => Holo-[carboxylase]. Biotinyl-5'-AMP + Apo-[carboxylase] <=> AMP + Holo-[carboxylase] (R05145, EC 6.3.4.15). Catalysed by BirA family transcriptional regulator, biotin operon repressor / biotin---[acetyl-CoA-carboxylase] ligase: Desmu_0270.
